Protoporphyrin-IX biosynthesis in Tardibacter chloracetimidivorans

Class: Porphyrin-containing compound metabolism. Proteins placed by automatic annotation (unreviewed entries).

Sub-pathway: 5-aminolevulinate from glycine
Step 1 of 1: 5-aminolevulinate synthase (EC 2.3.1.37). Genes: BSL82_09935 (A0A1L3ZVF1)
  succinyl-CoA + glycine + H(+) = 5-aminolevulinate + CO2 + CoA [RHEA:12921]

Sub-pathway: coproporphyrinogen-III from 5-aminolevulinate
Step 1 of 4: porphobilinogen synthase (EC 4.2.1.24). Genes: BSL82_06740 (A0A1L3ZTS4)
  2 5-aminolevulinate = porphobilinogen + 2 H2O + H(+) [RHEA:24064]
Step 2 of 4: hydroxymethylbilane synthase (EC 2.5.1.61). Genes: hemC (BSL82_12160, A0A1L3ZWI1)
  4 porphobilinogen + H2O = hydroxymethylbilane + 4 NH4(+) [RHEA:13185]
Step 4 of 4: uroporphyrinogen decarboxylase (EC 4.1.1.37). Genes: hemE (BSL82_12820, A0A1L3ZWU4)
  uroporphyrinogen III + 4 H(+) = coproporphyrinogen III + 4 CO2 [RHEA:19865]

Sub-pathway: protoporphyrinogen-IX from coproporphyrinogen-III (O2 route)
Step 1 of 1: coproporphyrinogen oxidase (EC 1.3.3.3). Genes: hemF (BSL82_06565, A0A1L3ZTQ2)
  coproporphyrinogen III + O2 + 2 H(+) = protoporphyrinogen IX + 2 CO2 + 2 H2O [RHEA:18257]

Sub-pathway: protoporphyrin-IX from protoporphyrinogen-IX
Step 1 of 1. Genes: BSL82_12825 (A0A1L3ZZS4)
  protoporphyrinogen IX + 3 A = protoporphyrin IX + 3 AH2 [RHEA:62000]
